8q11.23 (RB1CC1) copy number variation
Canis familiaris pathway, WikiPathways WP5412
This pathway was inferred from Homo sapiens pathway WP5412.gpml (WP5412_r140838) with a 100.0% conversion rate.
Classified as: regulatory pathway; disease pathway; autophagy pathway; schizophrenia

RB1CC1, located on chromosome 8q11.23, is mainly involved in autophagy regulation. A loss of function or mutation in the gene can result in increased risk for schizophrenia (Degenhardt et al. 2013).

Steps of the pathway:
- TP53 -| RB1CC1 (PMID 21775823)
- RB1CC1 -| PTK2 (PMID 12221124)
- RB1CC1 -| PTK2B (PMID 10769033)
- RB1CC1 binds WDR45B (PMID 28561066)
- RB1CC1 stimulates MAP3K5 (PMID 17015619)
- RB1CC1 stimulates ATG16L1 (PMID 23392225)
- RB1CC1 binds ATG101:Autophagy initiation complex:ULK1:ATG13:RB1CC1 complex
- WDR45B stimulates ATG101:Autophagy initiation complex:ULK1:ATG13:RB1CC1 complex (PMID 28561066)
- MAP3K5 stimulates TNF (PMID 17015619)
- MAP3K5 stimulates TRAF2 (PMID 17015619)
- ATG16L1 stimulates ATG101:Autophagy initiation complex:ULK1:ATG13:RB1CC1 complex (PMID 24954904, 23262492)
- (GABARAPL2, GABARAP, GABARAPL1) stimulates ATG101:Autophagy initiation complex:ULK1:ATG13:RB1CC1 complex (PMID 23043107)
- RB1 drives transcription or translation of RB1 (stimulated by RB1CC1; PMID 14533007)

Gene products (16): PTK2B, ATG101, TP53, TNF, TRAF2, GABARAPL2, RB1, RB1CC1, ULK1, MAP3K5, GABARAP, ATG16L1, ATG13, PTK2, WDR45B, GABARAPL1

Notes on components:
- Autophagy initiation complex: Complex portal
References:
- Morselli E et al. (2011) p53 inhibits autophagy by interacting with the human ortholog of yeast Atg17, RB1CC1/FIP200. Cell Cycle. PMID 21775823
- Abbi S et al. (2002) Regulation of focal adhesion kinase by a novel protein inhibitor FIP200. Mol Biol Cell. PMID 12221124
- Gammoh N et al. (2013) Interaction between FIP200 and ATG16L1 distinguishes ULK1 complex-dependent and -independent autophagy. Nat Struct Mol Biol. PMID 23262492
- Dooley HC et al. (2014) WIPI2 links LC3 conjugation with PI3P, autophagosome formation, and pathogen clearance by recruiting Atg12-5-16L1. Mol Cell. PMID 24954904
- Kontani K et al. (2003) RB1CC1 suppresses cell cycle progression through RB1 expression in human neoplastic cells. Int J Mol Med. PMID 14533007
- Ueda H et al. (2000) Suppression of Pyk2 kinase and cellular activities by FIP200. J Cell Biol. PMID 10769033
- Nishimura T et al. (2013) FIP200 regulates targeting of Atg16L1 to the isolation membrane. EMBO Rep. PMID 23392225
- Gan B et al. (2006) Role of FIP200 in cardiac and liver development and its regulation of TNFalpha and TSC-mTOR signaling pathways. J Cell Biol. PMID 17015619
- Bakula D et al. (2017) WIPI3 and WIPI4 β-propellers are scaffolds for LKB1-AMPK-TSC signalling circuits in the control of autophagy. Nat Commun. PMID 28561066
- Alemu EA et al. (2012) ATG8 family proteins act as scaffolds for assembly of the ULK complex: sequence requirements for LC3-interacting region (LIR) motifs. J Biol Chem. PMID 23043107
- Degenhardt F et al. (2013) Duplications in RB1CC1 are associated with schizophrenia; identification in large European sample sets. Transl Psychiatry. PMID 26151896